L-proline biosynthesis in Arthrobacter agilis

Class: Amino-acid biosynthesis. Proteins placed by automatic annotation (unreviewed entries).

Sub-pathway: L-glutamate 5-semialdehyde from L-glutamate
Step 1 of 2: glutamate 5-kinase (EC 2.7.2.11). Genes: proB (CVO76_06345, A0A2L0UDK5)
  L-glutamate + ATP = L-glutamyl 5-phosphate + ADP [RHEA:14877]
Step 2 of 2: glutamate-5-semialdehyde dehydrogenase (EC 1.2.1.41). Genes: proA (CVO76_06340, A0A2L0UDK3)
  L-glutamate 5-semialdehyde + phosphate + NADP(+) = L-glutamyl 5-phosphate + NADPH + H(+) [RHEA:19541]

Sub-pathway: L-proline from L-glutamate 5-semialdehyde
Step 1 of 1: pyrroline-5-carboxylate reductase (EC 1.5.1.2). Genes: proC (CVO76_10355, A0A2L0UFF5)
  L-proline + NAD(+) = (S)-1-pyrroline-5-carboxylate + NADH + 2 H(+) [RHEA:14105]
  L-proline + NADP(+) = (S)-1-pyrroline-5-carboxylate + NADPH + 2 H(+) [RHEA:14109]
